Na+-translocating Fd:NADH oxidoreductase in Sulfuritortus calidifontis J1A

Genome GCF_003967275.1 (Betaproteobacteria); 6 of 6 orthologous groups present.

- RnfA, Na+-translocating ferredoxin:NAD+ oxidoreductase RNF, RnfA subunit (COG4657; EC 7.2.1.2): EL388_RS07925 (WP_126462046.1, 191 aa)
  2 reduced [2Fe-2S]-[ferredoxin] + Na(+)(in) + NAD(+) + H(+) = 2 oxidized [2Fe-2S]-[ferredoxin] + Na(+)(out) + NADH
- RnfB, Na+-translocating ferredoxin:NAD+ oxidoreductase RNF, RnfB subunit (COG2878; EC 7.2.1.2): EL388_RS07930 (WP_126462049.1, 184 aa)
  2 reduced [2Fe-2S]-[ferredoxin] + Na(+)(in) + NAD(+) + H(+) = 2 oxidized [2Fe-2S]-[ferredoxin] + Na(+)(out) + NADH
- RnfC, Na+-translocating ferredoxin:NAD+ oxidoreductase  RNF, RnfC subunit (COG4656; EC 7.2.1.2): EL388_RS07935 (WP_126462052.1, 552 aa)
  2 reduced [2Fe-2S]-[ferredoxin] + Na(+)(in) + NAD(+) + H(+) = 2 oxidized [2Fe-2S]-[ferredoxin] + Na(+)(out) + NADH
- RnfD, Na+-translocating ferredoxin:NAD+ oxidoreductase  RNF, RnfD subunit (COG4658; EC 7.2.1.2): EL388_RS07940 (WP_126462055.1, 344 aa)
  2 reduced [2Fe-2S]-[ferredoxin] + Na(+)(in) + NAD(+) + H(+) = 2 oxidized [2Fe-2S]-[ferredoxin] + Na(+)(out) + NADH
- RnfE, Na+-translocating ferredoxin:NAD+ oxidoreductase  RNF, RnfE subunit (COG4660; EC 7.2.1.2): EL388_RS07950 (WP_126462061.1, 236 aa)
  2 reduced [2Fe-2S]-[ferredoxin] + Na(+)(in) + NAD(+) + H(+) = 2 oxidized [2Fe-2S]-[ferredoxin] + Na(+)(out) + NADH
- RnfG, Na+-translocating ferredoxin:NAD+ oxidoreductase RNF, RnfG subunit (COG4659; EC 7.2.1.2): EL388_RS07945 (WP_126462058.1, 212 aa)
  2 reduced [2Fe-2S]-[ferredoxin] + Na(+)(in) + NAD(+) + H(+) = 2 oxidized [2Fe-2S]-[ferredoxin] + Na(+)(out) + NADH
